Organism: Gonium pectorale. Proteins placed by automatic annotation (unreviewed entries).

Member: tRNA (guanine(46)-N(7))-methyltransferase (EC 2.1.1.33). Genes: GPECTOR_1g97 (A0A150H4I2)
  guanosine(46) in tRNA + S-adenosyl-L-methionine = N(7)-methylguanosine(46) in tRNA + S-adenosyl-L-homocysteine [RHEA:42708]

Pathway: N(7)-methylguanine-tRNA biosynthesis (trna modification) in Gonium pectorale.
